Organism: Luteimonas granuli. Proteins placed by automatic annotation (unreviewed entries).

Sub-pathway: spermidine from putrescine
Step 1 of 1: spermidine synthase (EC 2.5.1.16). Genes: speE (FPZ22_06635, A0A518N3X8)
  S-adenosyl 3-(methylsulfanyl)propylamine + putrescine = S-methyl-5'-thioadenosine + spermidine + H(+) [RHEA:12721]

Pathway: spermidine biosynthesis (amine and polyamine biosynthesis) in Luteimonas granuli.
